# Vitamin digestion and absorption - Seriola lalandi dorsalis (Yellowtail amberjack)
KEGG pathway slal04977
Organism: Seriola lalandi dorsalis (Yellowtail amberjack) (Eukaryotes > Animals > Fishes > other Teleostei)
Derived from the reference map by orthology, which does not show that the pathway is active here.
Class: Organismal Systems > Digestive system

Interactions and regulation (reference wiring, genes placed by orthology):
  Key: -> activation, -| inhibition, => induced expression, =| repressed expression, --- binding, -+- dissociation, ..> indirect effect, -/- lost interaction, ... state change.
  cubn --- amn
  Cyanocobalamin/Methylcobalamin/Cobamide coenzyme --- cubn
  Cyanocobalamin/Methylcobalamin/Cobamide coenzyme --- mmachc
  tcn2 --- Cyanocobalamin/Methylcobalamin/Cobamide coenzyme
  Retinol --- rbp2

Genes:
  111649474: lecithin retinol acyltransferase-like [K00678; EC 2.3.1.135]
  111649477: lecithin retinol acyltransferase-like isoform X1 [K00678; EC 2.3.1.135]
  111663255: lecithin retinol acyltransferase-like [K00678; EC 2.3.1.135]
  lrata (111663312): lecithin retinol acyltransferase [K00678; EC 2.3.1.135]
  btd (111656913): biotinidase-like [K01435; EC 3.5.1.12]
  111655613: LOW QUALITY PROTEIN: multidrug resistance-associated protein 1-like [K05665; EC 7.6.2.3]
  abcc6a (111666706): multidrug resistance-associated protein 1-like [K05665; EC 7.6.2.3]
  111670245: multidrug resistance-associated protein 1-like [K05665; EC 7.6.2.3]
  abcd4 (111652672): ATP-binding cassette sub-family D member 4 isoform X1 [K05678; EC 7.6.2.8]
  apoa4 (111650622): apolipoprotein A-IV [K08757]
  111661079: apolipoprotein A-I-like [K08757]
  111661085: apolipoprotein A-I-like [K08757]
  111651132: apolipoprotein A-IV-like [K08760]
  scarb1 (111659487): scavenger receptor class B member 1 isoform X1 [K13885]
  slc5a6a (111661470): solute carrier family 5 (sodium-dependent multivitamin transporter), member 6 [K14386]
  apoba (111648079): apolipoprotein B-100 isoform X1 [K14462]
  slc19a1 (111665267): solute carrier family 19 (folate transporter), member 1 [K14609]
  111655074: solute carrier family 23 (nucleobase transporter), member 1 [K14611]
  111655562: solute carrier family 23 (nucleobase transporter), member 1 [K14611]
  slc23a1 (111671151): solute carrier family 23 (nucleobase transporter), member 1 [K14611]
  slc46a1 (111668114): MFS transporter, PCFT/HCP family, solute carrier family 46 (folate transporter), member 1 [K14613]
  cubn (111669684): cubilin [K14616]
  lmbrd1 (111659022): LMBR1 domain-containing protein 1 [K14617]
  mmachc (111653738): methylmalonic aciduria and homocystinuria type C protein [K14618; EC 1.16.1.6, 2.5.1.151]
  tcn2 (111660239): transcobalamin-2 [K14619]
  111651022: phospholipase B1, membrane-associated-like [K14621; EC 3.1.1.4, 3.1.1.5]
  111659872: phospholipase B1, membrane-associated-like [K14621; EC 3.1.1.4, 3.1.1.5]
  111661530: phospholipase B1, membrane-associated-like [K14621; EC 3.1.1.4, 3.1.1.5]
  111672653: phospholipase B1, membrane-associated-like [K14621; EC 3.1.1.4, 3.1.1.5]
  rbp2 (111668876): retinol binding protein 2 [K14622]
  amn (111657798): protein amnionless [K18259]
